Organism: Marchantia polymorpha
Source: MapMan bin assignment (MapMan store resource 538)

Genes assigned to this bin (2):
- mapoly0006s0037
- mapoly0145s0022

MapMan bin: RNA processing > RNA homeostasis > Exosome complex > associated co-factor activities > poly(A) RNA polymerase (TRF4)
Identifier: 16.4.2.2.5
Parent bin: RNA processing > RNA homeostasis > Exosome complex > associated co-factor activities
